One subsystem of EMBL GEMs Pseudoalteromonas rubra SCSIO 6842, a genome-scale metabolic model of Pseudoalteromonas rubra SCSIO 6842: 6 reactions and 8 genes.
The model file names no subsystems; reactions are grouped by the subsystem or pathway that their identifiers have in BiGG, VMH, KEGG or MetaCyc, so a group may be only a fragment of its pathway.

1. Glutaminase, EC 6.3.5.5
   L-Glutamine + H2O -> L-Glutamate + Ammonium  (periplasm)
   Genes: WP_058795501.1

2. Glutamine synthetase, EC 6.3.1.2
   ATP + L-Glutamate + Ammonium -> ADP + L-Glutamine + H+ + Phosphate  (cytosol)
   Genes: glnA

3. Glutaminase, EC 6.3.5.5
   L-Glutamine + H2O -> L-Glutamate + Ammonium  (cytosol)
   Genes: WP_049864619.1 or WP_058795728.1

4. Glutamate Decarboxylase, EC 4.1.1.15
   L-Glutamate + H+ -> 4-Aminobutanoate + CO2  (cytosol)
   Genes: WP_058796636.1

5. Glutamate dehydrogenase  NAD, EC 1.4.1.4
   L-Glutamate + H2O + Nicotinamide adenine dinucleotide -> 2-Oxoglutarate + H+ + Nicotinamide adenine dinucleotide - reduced + Ammonium  (cytosol)
   Genes: WP_058795246.1

6. Glutamate synthase (NADPH), EC 1.4.1.13
   2-Oxoglutarate + L-Glutamine + H+ + Nicotinamide adenine dinucleotide phosphate - reduced -> 2 L-Glutamate + Nicotinamide adenine dinucleotide phosphate  (cytosol)
   Genes: WP_058795861.1 and WP_058795862.1

Genes: glnA, WP_058796636.1, WP_058795246.1, WP_049864619.1, WP_058795728.1, WP_058795501.1, WP_058795861.1, WP_058795862.1

Subsystem: Glutamate metabolism